EMBL GEMs Mycoplasma pirum ATCC 25960: Glycine, serine and threonine metabolism
Organism: Mycoplasma pirum ATCC 25960
3 reactions and 1 gene.
The model file names no subsystems; reactions are grouped by the subsystem or pathway that their identifiers have in BiGG, VMH, KEGG or MetaCyc, so a group may be only a fragment of its pathway.

1. Betaine-aldehyde dehydrogenase (BETALDHx), EC 1.2.1.8
   Betaine aldehyde + H2O + NAD+ → Glycine betaine + 2 H+ + NADH  (cytosol)
   Genes: WP_081794283.1

2. L-cysteine (CYS), EC 4.2.1.22
   Hydrogen sulfide + L-Serine → L-Cysteine + H2O  (cytosol)

3. Glycine-cleavage complex (GCCa), EC 1.4.4.2
   Glycine + H+ + Lipoylprotein → CO2 + S Aminomethyldihydrolipoylprotein  (cytosol)